Organism: Marchantia polymorpha
Source: MapMan bin assignment (PLAZA 5.0)

Genes assigned to this bin (1):
- Mapoly0035s0147

MapMan bin: Cell cycle organisation > cytokinesis > preprophase microtubule organization > TON1-TRM-PP2A (TTP) preprophase band formation complex > PP2A-phosphatase regulatory component TON2/FASS
Identifier: 13.4.1.2.5
Parent bin: Cell cycle organisation > cytokinesis > preprophase microtubule organization > TON1-TRM-PP2A (TTP) preprophase band formation complex
